A KEGG organism pathway
Organism: Candidatus Phycorickettsia trachydisci (Prokaryotes > Bacteria > Alphaproteobacteria > Phycorickettsia)
Genes are placed on KEGG's reference pathway by orthology. The organism may not use every step.

Reactions:
  L-Alanine <=> D-Alanine (R00401, EC 5.1.1.1). Catalysed by alanine racemase: phytr_1510.
  D-Alanine => D-Alanyl-D-alanine. ATP + 2 D-Alanine <=> ADP + Orthophosphate + D-Alanyl-D-alanine (R01150, EC 6.3.2.4). Catalysed by D-alanine-D-alanine ligase: phytr_3970.
  D-Glutamate => UDP-N-acetylmuramoyl-L-alanyl-D-glutamate. ATP + UDP-N-acetylmuramoyl-L-alanine + D-Glutamate <=> ADP + Orthophosphate + UDP-N-acetylmuramoyl-L-alanyl-D-glutamate (R02783, EC 6.3.2.9). Catalysed by UDP-N-acetylmuramoylalanine--D-glutamate ligase: phytr_7320.
  LL-2,6-Diaminoheptanedioate <=> meso-2,6-Diaminoheptanedioate (R02735, EC 5.1.1.7). Catalysed by diaminopimelate epimerase: phytr_210.

This pathway is D-Amino acid metabolism - Candidatus Phycorickettsia trachydisci.
KEGG pathway ptc00470
Class: Metabolism > Metabolism of other amino acids
